Protein modification > dephosphorylation > aspartate-based protein phosphatase superfamily > FCP phosphatase families
Arabidopsis thaliana, MapMan bin assignment (Mercator4 X4, Ensembl Plants 39)

Identifier: 18.10.3.1
Parent bin: Protein modification > dephosphorylation > aspartate-based protein phosphatase superfamily
Child terms with annotated genes: Protein modification > dephosphorylation > aspartate-based protein phosphatase superfamily > FCP phosphatase families > subcluster B phosphatase (3); Protein modification > dephosphorylation > aspartate-based protein phosphatase superfamily > FCP phosphatase families > subcluster D phosphatase (3); Protein modification > dephosphorylation > aspartate-based protein phosphatase superfamily > FCP phosphatase families > subcluster G phosphatase (1); Protein modification > dephosphorylation > aspartate-based protein phosphatase superfamily > FCP phosphatase families > subcluster H/CPL phosphatase (12); Protein modification > dephosphorylation > aspartate-based protein phosphatase superfamily > FCP phosphatase families > subcluster I phosphatase (4); Protein modification > dephosphorylation > aspartate-based protein phosphatase superfamily > FCP phosphatase families > CPL1/2 phosphatase (2)

Protein modification > dephosphorylation > aspartate-based protein phosphatase superfamily > FCP phosphatase families > subcluster B phosphatase (3):
- SSP4 (SCP1-like small phosphatase 4)
- SSP4b (SCP1-like small phosphatase 4b)
- SSP5 (SCP1-like small phosphatase 5)

Protein modification > dephosphorylation > aspartate-based protein phosphatase superfamily > FCP phosphatase families > subcluster D phosphatase (3):
AT5G45700 AT1G29780 AT1G29770

Protein modification > dephosphorylation > aspartate-based protein phosphatase superfamily > FCP phosphatase families > subcluster G phosphatase (1):
TIM50

Protein modification > dephosphorylation > aspartate-based protein phosphatase superfamily > FCP phosphatase families > subcluster H/CPL phosphatase (12):
- CPL5 (RNA polymerase II carboxy-terminal domain phosphatase-like protein)
- AT3G19595 (Haloacid dehalogenase-like hydrolase (HAD) superfamily protein)
- AT2G04930 (Haloacid dehalogenase-like hydrolase (HAD) superfamily protein)
- AT1G20320 (Haloacid dehalogenase-like hydrolase (HAD) superfamily protein)
- AT2G02290 (Haloacid dehalogenase-like hydrolase (HAD) superfamily protein)
- AT3G17550 (Haloacid dehalogenase-like hydrolase (HAD) superfamily protein)
- CPL4 (C-terminal domain phosphatase-like 4)
- CPL3
- AT1G43610 (Haloacid dehalogenase-like hydrolase (HAD) superfamily protein)
- AT1G43600 (Haloacid dehalogenase-like hydrolase (HAD) superfamily protein)
- AT5G23470 (Haloacid dehalogenase-like hydrolase (HAD) superfamily protein)
- AT5G54210 (Haloacid dehalogenase-like hydrolase (HAD) superfamily protein)

Protein modification > dephosphorylation > aspartate-based protein phosphatase superfamily > FCP phosphatase families > subcluster I phosphatase (4):
- AT2G36540 (Haloacid dehalogenase-like hydrolase (HAD) superfamily protein)
- AT2G36550 (haloacid dehalogenase-like hydrolase family protein)
- AT3G29760 (Haloacid dehalogenase-like hydrolase (HAD) superfamily protein)
- AT4G26190 (Haloacid dehalogenase-like hydrolase (HAD) superfamily protein)

Protein modification > dephosphorylation > aspartate-based protein phosphatase superfamily > FCP phosphatase families > CPL1/2 phosphatase (2):
- CPL1 (C-terminal domain phosphatase-like 1)
- CPL2 (carboxyl-terminal domain (ctd) phosphatase-like 2)
